Organism: Lysobacter antibioticus. Proteins placed by automatic annotation (unreviewed entries).

Sub-pathway: GDP-alpha-D-mannose from alpha-D-mannose 1-phosphate (GTP route)
Step 1 of 1: mannose-1-phosphate guanylyltransferase (EC 2.7.7.13). Genes: LA76x_1088 (A0A0S2F6T5)
  alpha-D-mannose 1-phosphate + GTP + H(+) = GDP-alpha-D-mannose + diphosphate [RHEA:15229]

Pathway: GDP-alpha-D-mannose biosynthesis (nucleotide-sugar biosynthesis) in Lysobacter antibioticus.
